# Fluorobenzoate degradation - Panacibacter ginsenosidivorans
KEGG pathway pgin00364
Organism: Panacibacter ginsenosidivorans (Prokaryotes > Bacteria > Bacteroidota > Panacibacter)
The steps and any description are KEGG's general ones. This genome's genes are matched to them by orthology.
Class: Metabolism > Xenobiotics biodegradation and metabolism

## Reactions
  5-Fluoromuconolactone => 2-Maleylacetate. 5-Fluoromuconolactone + H2O <=> 2-Maleylacetate + Hydrofluoric acid (R08120, EC 3.1.1.45). Catalysed by carboxymethylenebutenolidase: FRZ67_14110.
  4-Fluoromuconolactone => 2-Maleylacetate. 4-Fluoromuconolactone + H2O <=> 2-Maleylacetate + Hydrofluoric acid (R08121, EC 3.1.1.45). Catalysed by carboxymethylenebutenolidase: FRZ67_14110.
